Pathway: Sulfur metabolism - Neorhizobium petrolearium
KEGG pathway npm00920
Organism: Neorhizobium petrolearium (Prokaryotes > Bacteria > Alphaproteobacteria > Neorhizobium)
Genes are placed on KEGG's reference pathway by orthology. The organism may not use every step.
Class: Metabolism > Energy metabolism

Sulfur is an essential element for life and the metabolism of organic sulfur compounds plays an important role in the global sulfur cycle. Sulfur occurs in various oxidation states ranging from +6 in sulfate to -2 in sulfide (H2S). Sulfate reduction can occur in both an energy consuming assimilatory pathway and an energy producing dissimilatory pathway. The assimilatory pathway, which is found in a wide range of organisms, produces reduced sulfur compounds for the biosynthesis of S-containing amino acids and does not lead to direct excretion of sulfide. In the dissimilatory pathway, which is restricted to obligatory anaerobic bacterial and archaeal lineages, sulfate (or sulfur) is the terminal electron acceptor of the respiratory chain producing large quantities of inorganic sulfide. Both pathways start from the activation of sulfate by reaction with ATP to form adenylyl sulfate (APS). In the assimilatory pathway APS is converted to 3'-phosphoadenylyl sulfate (PAPS) and then reduced to sulfite, and sulfite is further reduced to sulfide by the assimilatory sulfite reductase. In the dissimilatory pathway APS is directly reduced to sulfite, and sulfite is further reduced to sulfide by the dissimilatory sulfite reductase. The capacity for oxidation of sulfur is quite widespread among bacteria and archaea, comprising phototrophs and chemolithoautotrophs. The SOX (sulfur-oxidation) system is a well-known sulfur oxidation pathway and is found in both photosynthetic and non-photosynthetic sulfur-oxidizing bacteria. Green sulfur bacteria and purple sulfur bacteria carry out anoxygenic photosynthesis with reduced sulfur compounds such as sulfide and elemental sulfur, as well as thiosulfate (in some species with the SOX system), as the electron donor for photoautotrophic growth. In some chemolithoautotrophic sulfur oxidizers (such as Thiobacillus denitrificans), it has been suggested that dissimilatory sulfur reduction enzymes operate in the reverse direction, forming a sulfur oxidation pathway from sulfite to APS and then to sulfate.

## Assimilatory sulfate reduction, sulfate => H2S (module M00176, complete in this genome)
(1) Sulfate <=> Adenylyl sulfate. ATP + Sulfate <=> Diphosphate + Adenylyl sulfate (R00529, EC 2.7.7.4). Catalysed by bifunctional enzyme CysN/CysC: cysN (QEO92_27670); sulfate adenylyltransferase subunit 1: cysN (QEO92_03265); sulfate adenylyltransferase subunit 2: cysD (QEO92_03270), cysD (QEO92_27665).
(2) Adenylyl sulfate => 3'-Phosphoadenylyl sulfate. ATP + Adenylyl sulfate <=> ADP + 3'-Phosphoadenylyl sulfate (R00509, EC 2.7.1.25). Catalysed by bifunctional enzyme CysN/CysC: cysN.
(3) 3'-Phosphoadenylyl sulfate => Sulfite. Thioredoxin + 3'-Phosphoadenylyl sulfate <=> Thioredoxin disulfide + Sulfite + Adenosine 3',5'-bisphosphate (R02021, EC 1.8.4.8). Catalysed by phosphoadenosine phosphosulfate reductase: QEO92_03275.
(4) Sulfite <=> Hydrogen sulfide. Hydrogen sulfide + 3 NADP+ + 3 H2O <=> Sulfite + 3 NADPH + 3 H+ (R00858, EC 1.8.1.2). Catalysed by sulfite reductase (NADPH) flavoprotein alpha-component: QEO92_19575; sulfite reductase (NADPH) hemoprotein beta-component: QEO92_08895.

## Cysteine biosynthesis, serine => cysteine (module M00021, complete in this genome)
(1) L-Serine => O-Acetyl-L-serine. L-Serine + Acetyl-CoA <=> O-Acetyl-L-serine + CoA (R00586, EC 2.3.1.30). Catalysed by serine O-acetyltransferase: cysE (QEO92_08575).
(2) O-Acetyl-L-serine + Hydrogen sulfide => L-Cysteine. O-Acetyl-L-serine + Hydrogen sulfide <=> L-Cysteine + Acetate (R00897, EC 2.5.1.47). Catalysed by cysteine synthase: QEO92_07080, QEO92_07820, cysK (QEO92_26725).

## Dimethylsulfoniopropionate (DMSP) degradation, demethylation pathway, DMSP => methanethiol (module M00990, partly present)
(1) S,S-Dimethyl-beta-propiothetin => 3-(Methylthio)propanoate. Reaction R10333. No gene is listed for this step.
(2) 3-(Methylthio)propanoate => 3-(Methylthio)propanoyl-CoA. ATP + 3-(Methylthio)propanoate + CoA <=> AMP + Diphosphate + 3-(Methylthio)propanoyl-CoA (R10820, EC 6.2.1.44). Catalysed by 3-(methylthio)propionyl---CoA ligase: QEO92_22845, QEO92_31190.
(3) 3-(Methylthio)propanoyl-CoA => 3-(Methylthio)acryloyl-CoA. 3-(Methylthio)propanoyl-CoA + Acceptor <=> 3-(Methylthio)acryloyl-CoA + Reduced acceptor (R11130, EC 1.3.99.41). Catalysed by 3-(methylsulfanyl)propanoyl-CoA dehydrogenase: QEO92_01040, QEO92_02585, QEO92_22840.
(4) 3-(Methylthio)acryloyl-CoA => Methanethiol + Acetaldehyde. 3-(Methylthio)acryloyl-CoA + 2 H2O <=> Acetaldehyde + Methanethiol + CoA + CO2 (R10936, EC 4.2.1.155). Catalysed by (methylthio)acryloyl-CoA hydratase: QEO92_25050.

## Further reactions
- Thiosulfate => Sulfate. Thiosulfate + 5 H2O + 8 Ferricytochrome c <=> 2 Sulfate + 8 Ferrocytochrome c + 10 H+ (R10151). Catalysed by L-cysteine S-thiosulfotransferase: soxA (QEO92_19780); L-cysteine S-thiosulfotransferase: soxX (QEO92_19765); S-sulfosulfanyl-L-cysteine sulfohydrolase: soxB (QEO92_19785); sulfane dehydrogenase subunit SoxC: soxC (QEO92_19790); sulfur-oxidizing protein SoxY: soxY (QEO92_19770), QEO92_27645; sulfur-oxidizing protein SoxZ: soxZ (QEO92_19775); S-disulfanyl-L-cysteine oxidoreductase SoxD: QEO92_19795.
- 3'-Phosphoadenylyl sulfate => Adenylyl sulfate. 3'-Phosphoadenylyl sulfate + H2O <=> Adenylyl sulfate + Orthophosphate (R00508, EC 3.1.3.7). Catalysed by 3'(2'), 5'-bisphosphate nucleotidase: cysQ (QEO92_07125).
- O-Succinyl-L-homoserine + Hydrogen sulfide => Succinate + L-Homocysteine. O-Succinyl-L-homoserine + Hydrogen sulfide <=> L-Homocysteine + Succinate (R01288, EC 2.5.1.-). Catalysed by O-succinylhomoserine sulfhydrylase: QEO92_00585.
- Hydrogen sulfide => Polysulfide. n Hydrogen sulfide + n Quinone <=> Polysulfide + n Hydroquinone (R10152, EC 1.8.5.4). Catalysed by sulfide:quinone oxidoreductase: QEO92_24780.
- Thiosulfate => Sulfite. Thiosulfate + Cyanide ion <=> Sulfite + Thiocyanate (R01931, EC 2.8.1.1). Catalysed by thiosulfate/3-mercaptopyruvate sulfurtransferase: sseA (QEO92_07810).
- L-Homoserine => O-Succinyl-L-homoserine. Succinyl-CoA + L-Homoserine <=> CoA + O-Succinyl-L-homoserine (R01777, EC 2.3.1.46). Catalysed by homoserine O-succinyltransferase/O-acetyltransferase: metA (QEO92_21855).
- Alkanesulfonate => Sulfite. Alkanesulfonate + Reduced FMN + Oxygen <=> Aldehyde + FMN + Sulfite + H2O (R07210, EC 1.14.14.5). Catalysed by FMN reductase: QEO92_27320.
- Methanesulfonic acid => Sulfite. Methanesulfonic acid + Reduced FMN + Oxygen <=> FMN + Sulfite + H2O + Formaldehyde (R10206, EC 1.14.14.34, 1.14.14.5). Catalysed by FMN reductase: QEO92_27320.

## Other genes on the map
- QEO92_03295: sulfate/thiosulfate transport system substrate-binding protein [K23163]
- QEO92_17550: sulfate/molybdate ABC transporter ATP-binding protein [K02045; EC 7.3.2.3]
- cysW (QEO92_17555): sulfate ABC transporter permease subunit CysW [K02047]
- cysT (QEO92_17560): sulfate ABC transporter permease subunit CysT [K02046]
- cysP (QEO92_17565): thiosulfate ABC transporter substrate-binding protein CysP [K02048]
- QEO92_22135: sulfonate transport system permease protein [K15554]
- QEO92_22140: ABC transporter ATP-binding protein [K15555; EC 7.6.2.14]
- QEO92_22145: sulfonate transport system substrate-binding protein [K15553]
- QEO92_30960: sulfonate transport system permease protein [K15554]
- QEO92_30965: ABC transporter ATP-binding protein [K15555; EC 7.6.2.14]
- QEO92_30970: sulfonate transport system substrate-binding protein [K15553]

## Compounds on the reference map, across all species
Acetate; Succinate; 3'-Phosphoadenylyl sulfate; Adenosine 3',5'-bisphosphate; Sulfate; L-Serine; L-Methionine; Acetaldehyde; Sulfur; Sulfite; L-Cysteine; L-Homocysteine; Adenylyl sulfate; Taurine; L-Homoserine; Hydrogen sulfide; Thiosulfate; Methanethiol; Acrylic acid; Dimethyl sulfide; Propenoyl-CoA; O-Acetyl-L-serine; 3-Hydroxypropanoate; O-Succinyl-L-homoserine; 4-Methylthio-2-oxobutanoic acid; Trithionate; Tetrathionate; S-Methyl-L-methionine; 2-(Methylthio)ethanesulfonate; S,S-Dimethyl-beta-propiothetin; 3-(Methylthio)propanoate; Dimethyl sulfone; Dimethyl sulfoxide; Methanesulfonic acid; Alkanesulfonate; S-Sulfanylglutathione; Polysulfide; 3-(Methylthio)propanoyl-CoA; 3-(Methylthio)acryloyl-CoA; (2R)-2-Hydroxy-4-(methylsulfanyl)butanoate; (2R)-4-(Dimethylsulfaniumyl)-2-hydroxybutanoate; Protein-trisulfide; 3-Aminopropyl(dimethyl)sulfanium; 3-Dimethylsulfoniopropionaldehyde

## Modules complete in this genome
- Cysteine biosynthesis, serine => cysteine (M00021)
- Assimilatory sulfate reduction, sulfate => H2S (M00176)
- Sulfur oxidation, SOX system, thiosulfate => sulfate (M00595)

## Related pathways
- Glycine, serine and threonine metabolism; Cysteine and methionine metabolism; Propanoate metabolism; Methane metabolism; Other carbon fixation pathways
